Type IVB secretion/DNA transfer system in Actinomyces naeslundii FDAARGOS 1037

Genome GCF_016127855.1 (Actinomycetota); 1 of 7 orthologous groups present.

- DotG, Type IVB secretion/DNA transfer system protein DotG/IcmE, contains pentapeptide repeats (COG1357): I6H94_RS00295 (WP_003780543.1, 245 aa)
Not found in this genome: DotC (COG6034), DotD (COG6035), DotE (COG6036), DotF (COG6037), DotH (COG6038), DotN (COG6039)
